L-alanine degradation via transaminase pathway in Neodiprion lecontei

Class: Amino-acid degradation. Proteins placed by automatic annotation (unreviewed entries).

Sub-pathway: pyruvate from L-alanine
Step 1 of 1: alanine transaminase (EC 2.6.1.2). Genes: LOC107227427 (A0A6J0CC96)
  L-alanine + 2-oxoglutarate = pyruvate + L-glutamate [RHEA:19453]
